Glycine cleavage in Natrarchaeobaculum aegyptiacum JWNM-HA 15

Genome GCF_002156705.1 (Euryarchaeota); 5 of 5 orthologous groups present.

- GcvP1, Glycine cleavage system protein P (pyridoxal-binding), N-terminal domain (COG0403; EC 1.4.4.2): B1756_RS17370 (WP_086889689.1, 445 aa)
- GcvP2, Glycine cleavage system protein P (pyridoxal-binding), C-terminal domain (COG1003; EC 1.4.4.2): B1756_RS17365 (WP_086889688.1, 503 aa)
- GcvT, Glycine cleavage system protein T (aminomethyltransferase) (COG0404; EC 2.1.2.10): B1756_RS10525 (WP_086888496.1, 374 aa), B1756_RS14420 (WP_086889170.1, 369 aa), B1756_RS16590 (WP_086889559.1, 843 aa), B1756_RS16655 (WP_086889570.1, 455 aa)
- GcvH, Glycine cleavage system protein H (lipoate-binding) (COG0509): B1756_RS14415 (WP_086889169.1, 127 aa)
- Lpd, Dihydrolipoyl dehydrogenase (COG1249; EC 1.8.1.4): B1756_RS08775 (WP_086888203.1, 520 aa), B1756_RS09245 (WP_086888279.1, 504 aa), B1756_RS15575 (WP_086889385.1, 474 aa), B1756_RS15785 (WP_086889421.1, 526 aa)
